Organism: Faucicola atlantae. Proteins placed by automatic annotation (unreviewed entries).

Sub-pathway: XMP from IMP
Step 1 of 1: IMP dehydrogenase (EC 1.1.1.205). Genes: guaB (A9306_03915, A0A1B8QK98)
  IMP + NAD(+) + H2O = XMP + NADH + H(+) [RHEA:11708]

Pathway: XMP biosynthesis via de novo pathway (purine metabolism) in Faucicola atlantae.
